RPS6KA2: predicted functional interactions
Reactome functional interaction network. Organism: Homo sapiens.

RPS6KA2 has a predicted functional interaction (classifier score) with AKT3 (0.92), CDC42BPB (0.92), CSNK2B (0.91), PRKCA (0.93), PRKCE (0.93), RPS6 (0.92), RPS6KA1 (0.96), RPS6KB1 (0.92).